Phenazine biosynthesis - Actinosynnema pretiosum
KEGG pathway apre00405
Organism: Actinosynnema pretiosum (Prokaryotes > Bacteria > Actinomycetota > Actinosynnema)
Genes are placed on KEGG's reference pathway by orthology. The organism may not use every step.
Class: Metabolism > Biosynthesis of other secondary metabolites

Reactions:
- Chorismate => 2-Amino-2-deoxyisochorismate. 2-Amino-2-deoxyisochorismate + L-Glutamate <=> Chorismate + L-Glutamine (R08956, EC 2.6.1.86). Catalysed by 2-amino-4-deoxychorismate synthase: CNX65_15960.
- 2-Amino-2-deoxyisochorismate => (5S,6S)-6-Amino-5-hydroxycyclohexa-1,3-diene-1-carboxylate. 2-Amino-2-deoxyisochorismate + H2O <=> (5S,6S)-6-Amino-5-hydroxycyclohexa-1,3-diene-1-carboxylate + Pyruvate (R11463, EC 3.3.2.15). Catalysed by trans-2,3-dihydro-3-hydroxyanthranilic acid synthase: CNX65_15955.
- (1R,10aS)-1,4,10,10a-Tetrahydrophenazine-1-carboxylate => (10aS)-10,10a-Dihydrophenazine-1-carboxylate. (1R,10aS)-1,4,10,10a-Tetrahydrophenazine-1-carboxylate + Oxygen <=> (10aS)-10,10a-Dihydrophenazine-1-carboxylate + Hydrogen peroxide (R11491, EC 1.10.3.16). Catalysed by dihydrophenazinedicarboxylate synthase: pdxH (CNX65_16905).
- Chorismate => Anthranilate. Chorismate + L-Glutamine <=> Anthranilate + Pyruvate + L-Glutamate (R00986, EC 4.1.3.27). Catalysed by anthranilate synthase component I: CNX65_27965.
- (1R,6R)-1,4,5,5a,6,9-Hexahydrophenazine-1,6-dicarboxylate => (1R,10aS)-1,4,10,10a-Tetrahydrophenazine-1,6-dicarboxylate. (1R,6R)-1,4,5,5a,6,9-Hexahydrophenazine-1,6-dicarboxylate + Oxygen <=> (1R,10aS)-1,4,10,10a-Tetrahydrophenazine-1,6-dicarboxylate + Hydrogen peroxide (R11489, EC 1.10.3.16). Catalysed by dihydrophenazinedicarboxylate synthase: pdxH.
- (1R,10aS)-1,4,10,10a-Tetrahydrophenazine-1,6-dicarboxylate => (5aS)-5,5a-Dihydrophenazine-1,6-dicarboxylate. (1R,10aS)-1,4,10,10a-Tetrahydrophenazine-1,6-dicarboxylate + Oxygen <=> (5aS)-5,5a-Dihydrophenazine-1,6-dicarboxylate + Hydrogen peroxide (R11490, EC 1.10.3.16). Catalysed by dihydrophenazinedicarboxylate synthase: pdxH.
- (1R)-1,4,5,10-Tetrahydrophenazine-1-carboxylate => 5,10-Dihydrophenazine-1-carboxylate. (1R)-1,4,5,10-Tetrahydrophenazine-1-carboxylate + Oxygen <=> 5,10-Dihydrophenazine-1-carboxylate + Hydrogen peroxide (R11492, EC 1.10.3.16). Catalysed by dihydrophenazinedicarboxylate synthase: pdxH.
